Peptidoglycan biosynthesis in Pseudodesulfovibrio cashew

Class: Cell wall biogenesis. Proteins placed by automatic annotation (unreviewed entries).

Member: D-alanine--D-alanine ligase (EC 6.3.2.4). Genes: ddl (GM415_11575, A0A6I6JKS7)
  2 D-alanine + ATP = D-alanyl-D-alanine + ADP + phosphate + H(+) [RHEA:11224]
Member: UDP-N-acetylmuramate dehydrogenase (EC 1.3.1.98). Genes: murB (GM415_08220, A0A6I6JI12)
  UDP-N-acetyl-alpha-D-muramate + NADP(+) = UDP-N-acetyl-3-O-(1-carboxyvinyl)-alpha-D-glucosamine + NADPH + H(+) [RHEA:12248]
Member: glutamate racemase (EC 5.1.1.3). Genes: murI (GM415_05495, A0A6I6JGF9)
  L-glutamate = D-glutamate [RHEA:12813]
Member: UDP-N-acetylmuramoyl-L-alanine--D-glutamate ligase (EC 6.3.2.9). Genes: murD (GM415_08240, A0A6I6JBH4)
  UDP-N-acetyl-alpha-D-muramoyl-L-alanine + D-glutamate + ATP = UDP-N-acetyl-alpha-D-muramoyl-L-alanyl-D-glutamate + ADP + phosphate + H(+) [RHEA:16429]
Member: UDP-N-acetylglucosamine 1-carboxyvinyltransferase (EC 2.5.1.7). Genes: murA (GM415_17200, A0A6I6JG24)
  phosphoenolpyruvate + UDP-N-acetyl-alpha-D-glucosamine = UDP-N-acetyl-3-O-(1-carboxyvinyl)-alpha-D-glucosamine + phosphate [RHEA:18681]
Member: UDP-N-acetylmuramate--L-alanine ligase (EC 6.3.2.8). Genes: murC (GM415_08225, A0A6I6JGN0)
  UDP-N-acetyl-alpha-D-muramate + L-alanine + ATP = UDP-N-acetyl-alpha-D-muramoyl-L-alanine + ADP + phosphate + H(+) [RHEA:23372]
Member: UDP-N-acetylmuramoyl-L-alanyl-D-glutamate--2,6-diaminopimelate ligase (EC 6.3.2.13). Genes: murE (GM415_08255, A0A6I6JPI2)
  UDP-N-acetyl-alpha-D-muramoyl-L-alanyl-D-glutamate + meso-2,6-diaminopimelate + ATP = UDP-N-acetyl-alpha-D-muramoyl-L-alanyl-gamma-D-glutamyl-meso-2,6-diaminopimelate + ADP + phosphate + H(+) [RHEA:23676]
Member: peptidoglycan glycosyltransferase (EC 2.4.99.28). Genes: rodA (GM415_06700, A0A6I6JHI9), GM415_10765 (A0A6I6JIF8), pbpC (GM415_00325, A0A6I6JNX3)
  [GlcNAc-(1->4)-Mur2Ac(oyl-L-Ala-gamma-D-Glu-L-Lys-D-Ala-D-Ala)](n)-di-trans,octa-cis-undecaprenyl diphosphate + beta-D-GlcNAc-(1->4)-Mur2Ac(oyl-L-Ala-gamma-D-Glu-L-Lys-D-Ala-D-Ala)-di-trans,octa-cis-undecaprenyl diphosphate = [GlcNAc-(1->4)-Mur2Ac(oyl-L-Ala-gamma-D-Glu-L-Lys-D-Ala-D-Ala)](n+1)-di-trans,octa-cis-undecaprenyl diphosphate + di-trans,octa-cis-undecaprenyl diphosphate + H(+) [RHEA:23708]
Member: UDP-N-acetylmuramoyl-tripeptide--D-alanyl-D-alanine ligase (EC 6.3.2.10). Genes: murF (GM415_08250, A0A6I6JIW7)
  D-alanyl-D-alanine + UDP-N-acetyl-alpha-D-muramoyl-L-alanyl-gamma-D-glutamyl-meso-2,6-diaminopimelate + ATP = UDP-N-acetyl-alpha-D-muramoyl-L-alanyl-gamma-D-glutamyl-meso-2,6-diaminopimeloyl-D-alanyl-D-alanine + ADP + phosphate + H(+) [RHEA:28374]
Member: phospho-N-acetylmuramoyl-pentapeptide-transferase (EC 2.7.8.13). Genes: mraY (GM415_08245, A0A6I6JBG1)
  UDP-N-acetyl-alpha-D-muramoyl-L-alanyl-gamma-D-glutamyl-meso-2,6-diaminopimeloyl-D-alanyl-D-alanine + di-trans,octa-cis-undecaprenyl phosphate = di-trans,octa-cis-undecaprenyl diphospho-N-acetyl-alpha-D-muramoyl-L-alanyl-D-glutamyl-meso-2,6-diaminopimeloyl-D-alanyl-D-alanine + UMP [RHEA:28386]
Member: undecaprenyldiphospho-muramoylpentapeptide beta-N-acetylglucosaminyltransferase (EC 2.4.1.227). Genes: murG (GM415_08230, A0A6I6JR84)
  di-trans,octa-cis-undecaprenyl diphospho-N-acetyl-alpha-D-muramoyl-L-alanyl-D-glutamyl-meso-2,6-diaminopimeloyl-D-alanyl-D-alanine + UDP-N-acetyl-alpha-D-glucosamine = di-trans,octa-cis-undecaprenyl diphospho-[N-acetyl-alpha-D-glucosaminyl-(1->4)]-N-acetyl-alpha-D-muramoyl-L-alanyl-D-glutamyl-meso-2,6-diaminopimeloyl-D-alanyl-D-alanine + UDP + H(+) [RHEA:31227]
Other members. Genes: murJ (GM415_05625, A0A6I6JEM8), GM415_01640 (A0A6I6JLY4)
